Organism: Desulfitobacterium metallireducens DSM 15288. Proteins placed by automatic annotation (unreviewed entries).

Member: N-acetylglucosaminyldiphosphoundecaprenol N-acetyl-beta-D-mannosaminyltransferase (EC 2.4.1.187). Genes: DESME_15415 (W0EGT1)
  UDP-N-acetyl-alpha-D-mannosamine + N-acetyl-alpha-D-glucosaminyl-di-trans,octa-cis-undecaprenyl diphosphate = N-acetyl-beta-D-mannosaminyl-(1->4)-N-acetyl-alpha-D-glucosaminyl di-trans,octa-cis-undecaprenyl diphosphate + UDP + H(+) [RHEA:16053]

Pathway: teichoic acid biosynthesis (cell wall biogenesis) in Desulfitobacterium metallireducens DSM 15288.
